Organism: Dioscorea dumetorum
Source: MapMan bin assignment (PLAZA 5.0)

Genes assigned to this bin (2):
- DDU441G0006
- DDU739G0229

MapMan bin: RNA processing > RNA modification > adenosine deamination > tRNA adenosine deaminase (TAD1)
Identifier: 16.5.1.1
Parent bin: RNA processing > RNA modification > adenosine deamination
